Organism: Entomomonas moraniae. Proteins placed by automatic annotation (unreviewed entries).

Sub-pathway: FMN from riboflavin (ATP route)
Step 1 of 1: riboflavin kinase (EC 2.7.1.26); FAD synthase (EC 2.7.7.2). Genes: DM558_00160 (A0A451EQK5)
  riboflavin + ATP = FMN + ADP + H(+) [RHEA:14357]
  FMN + ATP + H(+) = FAD + diphosphate [RHEA:17237]

Pathway: FMN biosynthesis (cofactor biosynthesis) in Entomomonas moraniae.
